# Valine, leucine and isoleucine biosynthesis - Owariibacterium komagatae
KEGG pathway oko00290
Organism: Owariibacterium komagatae (Prokaryotes > Bacteria > Clostridia > Owariibacterium)
Derived from the reference map by orthology, which does not show that the pathway is active here.
Only part of this genome's gene assignments is listed here.
Class: Metabolism > Amino acid metabolism

[Valine/isoleucine biosynthesis, pyruvate => valine / 2-oxobutanoate => isoleucine (module M00019, complete in this genome)]
Step 1: Pyruvate => (S)-2-Acetolactate. (S)-2-Acetolactate + CO2 <=> 2 Pyruvate (R00226, EC 2.2.1.6). Catalysed by acetolactate synthase I/II/III large subunit: ilvB (Ruko_00620); acetolactate synthase I/III small subunit: ilvN (Ruko_00630).
Step 2: (S)-2-Acetolactate <=> 3-Hydroxy-3-methyl-2-oxobutanoic acid (R05071, EC 1.1.1.86). Catalysed by ketol-acid reductoisomerase: ilvC (Ruko_00640).
Step 3: 3-Hydroxy-3-methyl-2-oxobutanoic acid <=> (R)-2,3-Dihydroxy-3-methylbutanoate. (R)-2,3-Dihydroxy-3-methylbutanoate + NADP+ <=> 3-Hydroxy-3-methyl-2-oxobutanoic acid + NADPH + H+ (R04440, EC 1.1.1.86). Catalysed by ketol-acid reductoisomerase: ilvC.
  Alternative to steps 2-3: (S)-2-Acetolactate => (R)-2,3-Dihydroxy-3-methylbutanoate. (R)-2,3-Dihydroxy-3-methylbutanoate + NADP+ <=> (S)-2-Acetolactate + NADPH + H+ (R04439, EC 1.1.1.86). Catalysed by ketol-acid reductoisomerase: ilvC.
Step 4: (R)-2,3-Dihydroxy-3-methylbutanoate => 3-Methyl-2-oxobutanoic acid. (R)-2,3-Dihydroxy-3-methylbutanoate <=> 3-Methyl-2-oxobutanoic acid + H2O (R04441, EC 4.2.1.9). Catalysed by dihydroxy-acid dehydratase: ilvD_1 (Ruko_20220), Ruko_20510, ilvD_2 (Ruko_21050).
Step 5: 3-Methyl-2-oxobutanoic acid => L-Valine. Reaction R01214.
Step 6: New starting compound: 2-Oxobutanoate => (S)-2-Aceto-2-hydroxybutanoate. Pyruvate + 2-Oxobutanoate <=> (S)-2-Aceto-2-hydroxybutanoate + CO2 (R08648, EC 2.2.1.6). Catalysed by acetolactate synthase I/II/III large subunit: ilvB; acetolactate synthase I/III small subunit: ilvN.
Step 7: (S)-2-Aceto-2-hydroxybutanoate <=> (R)-3-Hydroxy-3-methyl-2-oxopentanoate (R05069, EC 1.1.1.86). Catalysed by ketol-acid reductoisomerase: ilvC.
Step 8: (R)-3-Hydroxy-3-methyl-2-oxopentanoate <=> (R)-2,3-Dihydroxy-3-methylpentanoate. (R)-2,3-Dihydroxy-3-methylpentanoate + NADP+ <=> (R)-3-Hydroxy-3-methyl-2-oxopentanoate + NADPH + H+ (R05068, EC 1.1.1.86). Catalysed by ketol-acid reductoisomerase: ilvC.
Step 9: (R)-2,3-Dihydroxy-3-methylpentanoate => (S)-3-Methyl-2-oxopentanoic acid. (R)-2,3-Dihydroxy-3-methylpentanoate <=> (S)-3-Methyl-2-oxopentanoic acid + H2O (R05070, EC 4.2.1.9). Catalysed by dihydroxy-acid dehydratase: ilvD_1, Ruko_20510, ilvD_2.
Step 10: (S)-3-Methyl-2-oxopentanoic acid => L-Isoleucine. Reaction R02199.

[Leucine biosynthesis, 2-oxoisovalerate => 2-oxoisocaproate (module M00432, partly present)]
Step 1: 3-Methyl-2-oxobutanoic acid + Acetyl-CoA => alpha-Isopropylmalate. alpha-Isopropylmalate + CoA <=> Acetyl-CoA + 3-Methyl-2-oxobutanoic acid + H2O (R01213, EC 2.3.3.13). Catalysed by 2-isopropylmalate synthase: Ruko_32450.
Step 2: alpha-Isopropylmalate <=> (2R,3S)-3-Isopropylmalate. alpha-Isopropylmalate <=> 2-Isopropylmaleate + H2O (R03968, EC 4.2.1.33). Catalysed by 3-isopropylmalate/(R)-2-methylmalate dehydratase small subunit: leuD (Ruko_32430). Then: (2R,3S)-3-Isopropylmalate <=> 2-Isopropylmaleate + H2O (R04001, EC 4.2.1.33). Catalysed by 3-isopropylmalate/(R)-2-methylmalate dehydratase small subunit: leuD.
Step 3: (2R,3S)-3-Isopropylmalate => 4-Methyl-2-oxopentanoate. (2R,3S)-3-Isopropylmalate + NAD+ <=> (2S)-2-Isopropyl-3-oxosuccinate + NADH + H+ (R04426, EC 1.1.1.85). Catalysed by 3-isopropylmalate dehydrogenase: leuB (Ruko_32420). Then: 4-Methyl-2-oxopentanoate + CO2 <=> (2S)-2-Isopropyl-3-oxosuccinate (R01652). Non-enzymatic.

[Further reactions]
  L-Threonine => 2-Oxobutanoate. L-Threonine <=> 2-Oxobutanoate + Ammonia (R00996, EC 4.3.1.19). Catalysed by threonine dehydratase: ilvA (Ruko_00660).
  (R)-2-Methylmalate => 2-Methylmaleate. (R)-2-Methylmalate <=> 2-Methylmaleate + H2O (R03896, EC 4.2.1.35). Catalysed by 3-isopropylmalate/(R)-2-methylmalate dehydratase small subunit: leuD.
  2-Methylmaleate => D-erythro-3-Methylmalate. 2-Methylmaleate + H2O <=> D-erythro-3-Methylmalate (R03898, EC 4.2.1.35). Catalysed by 3-isopropylmalate/(R)-2-methylmalate dehydratase small subunit: leuD.
  D-erythro-3-Methylmalate => 2-Oxobutanoate. 2-Oxobutanoate + CO2 + NADH + H+ <=> D-erythro-3-Methylmalate + NAD+ (R00994, EC 1.1.1.85). Catalysed by 3-isopropylmalate dehydrogenase: leuB.

[Modules complete in this genome]
  Valine/isoleucine biosynthesis, pyruvate => valine / 2-oxobutanoate => isoleucine (M00019)
  Isoleucine biosynthesis, threonine => 2-oxobutanoate => isoleucine (M00570)
